Organism: Beta vulgaris subsp. vulgaris
Source: MapMan bin assignment (MapMan store resource 534)

Genes assigned to this bin (1):
- bv5_103340_dmai

MapMan bin: Cell division > meiotic recombination > DNA strand exchange > DMC1-recruitment protein (BRCA2)
Identifier: 13.3.4.2
Parent bin: Cell division > meiotic recombination > DNA strand exchange
